Methylglyoxal degradation in Francisella opportunistica

Class: Secondary metabolite metabolism. Proteins placed by automatic annotation (unreviewed entries).

Sub-pathway: (R)-lactate from methylglyoxal
Step 1 of 2: lactoylglutathione lyase (EC 4.4.1.5). Genes: gloA (CGC43_03000, A0A345JQM2)
  (R)-S-lactoylglutathione = methylglyoxal + glutathione [RHEA:19069]
Step 2 of 2: hydroxyacylglutathione hydrolase (EC 3.1.2.6). Genes: gloB (CGC43_02125, A0A345JTP3)
  an S-(2-hydroxyacyl)glutathione + H2O = a 2-hydroxy carboxylate + glutathione + H(+) [RHEA:21864]
